Organism: Dinothrombium tinctorium. Proteins placed by automatic annotation (unreviewed entries).

Member: glutamate synthase (NADH) (EC 1.4.1.14). Genes: B4U79_03095 (A0A443RAD4)
  2 L-glutamate + NAD(+) = L-glutamine + 2-oxoglutarate + NADH + H(+) [RHEA:13753]

Pathway: nitrogen metabolism (energy metabolism) in Dinothrombium tinctorium.
